Organism: Arabidopsis thaliana
Source: MapMan bin assignment (PLAZA 5.0)

Genes assigned to this bin (1):
- PnsL1 (PsbP-like protein 2)

MapMan bin: Photosynthesis > photophosphorylation > chlororespiration > NADH dehydrogenase-like (NDH) complex > lumen subcomplex L > component PnsL1
Identifier: 1.1.8.1.4.1
Parent bin: Photosynthesis > photophosphorylation > chlororespiration > NADH dehydrogenase-like (NDH) complex > lumen subcomplex L
